Fatty acid biosynthesis in Myroides pelagicus

Class: Lipid metabolism. Proteins placed by automatic annotation (unreviewed entries).

Member: enoyl-[acyl-carrier-protein] reductase (NADH) (EC 1.3.1.9); trans-2-enoyl-CoA reductase (NAD(+)) (EC 1.3.1.44). Genes: fabV (GJV77_13855, A0A7K1GRB1)
  a 2,3-saturated acyl-[ACP] + NAD(+) = a (2E)-enoyl-[ACP] + NADH + H(+) [RHEA:10240]
  a 2,3-saturated acyl-CoA + NAD(+) = a (2E)-enoyl-CoA + NADH + H(+) [RHEA:18177]
Member: beta-ketoacyl-[acyl-carrier-protein] synthase III (EC 2.3.1.180). Genes: fabH (GJV77_03700, A0A7K1GJH0), fabH (GJV77_01465, A0A7K1GJI9), fabH (GJV77_12390, A0A7K1GPB8)
  malonyl-[ACP] + acetyl-CoA + H(+) = 3-oxobutanoyl-[ACP] + CO2 + CoA [RHEA:12080]
Member: 3-oxoacyl-[acyl-carrier-protein] reductase (EC 1.1.1.100). Genes: fabG (GJV77_11840, A0A7K1GP77)
  a (3R)-hydroxyacyl-[ACP] + NADP(+) = a 3-oxoacyl-[ACP] + NADPH + H(+) [RHEA:17397]
Member: beta-ketoacyl-[acyl-carrier-protein] synthase I (EC 2.3.1.41); beta-ketoacyl-[acyl-carrier-protein] synthase II (EC 2.3.1.179). Genes: fabF (GJV77_07055, A0A7K1GN95)
  a fatty acyl-[ACP] + malonyl-[ACP] + H(+) = a 3-oxoacyl-[ACP] + holo-[ACP] + CO2 [RHEA:22836]
  (9Z)-hexadecenoyl-[ACP] + malonyl-[ACP] + H(+) = 3-oxo-(11Z)-octadecenoyl-[ACP] + holo-[ACP] + CO2 [RHEA:55040]
Other members. Genes: acpP (GJV77_05935, A0A7K1GKP7), accB (GJV77_03705, A0A7K1GKR2), acpP (GJV77_07060, A0A7K1GLB6)
